Biosynthesis of siderophore group nonribosomal peptides - Pantoea piersonii
KEGG pathway kpie01053
Organism: Pantoea piersonii (Prokaryotes > Bacteria > Enterobacteria > Pantoea)
Derived from the reference map by orthology, which does not show that the pathway is active here.
Class: Metabolism > Metabolism of terpenoids and polyketides

Reactions
Chorismate <=> Isochorismate (R01717, EC 5.4.4.2). Catalysed by isochorismate synthase: N5580_16195.
Isochorismate => (2S,3S)-2,3-Dihydro-2,3-dihydroxybenzoate. Isochorismate + H2O <=> (2S,3S)-2,3-Dihydro-2,3-dihydroxybenzoate + Pyruvate (R03037, EC 3.3.2.1). Catalysed by bifunctional isochorismate lyase / aryl carrier protein: N5580_16205.
(2S,3S)-2,3-Dihydro-2,3-dihydroxybenzoate => 2,3-Dihydroxybenzoate. (2S,3S)-2,3-Dihydro-2,3-dihydroxybenzoate + NAD+ <=> 2,3-Dihydroxybenzoate + NADH + H+ (R01505, EC 1.3.1.28). Catalysed by 2,3-dihydro-2,3-dihydroxybenzoate dehydrogenase: dhbA (N5580_16210).
2,3-Dihydroxybenzoate => Enterochelin. 6 ATP + 3 2,3-Dihydroxybenzoate + 3 L-Serine <=> Enterochelin + 6 AMP + 6 Diphosphate (R07644, EC 6.3.2.14). Catalysed by bifunctional isochorismate lyase / aryl carrier protein: N5580_16205; 2,3-dihydroxybenzoate---[aryl-carrier protein] ligase: N5580_16200; L-serine---[L-seryl-carrier protein] ligase: N5580_16165.
